RNA biosynthesis > organelle machinery > transcriptional regulation > basal transcription factor (Sigma)
Tripterygium wilfordii, MapMan bin assignment (PLAZA 5.0)

Identifier: 15.6.2.1
Parent bin: RNA biosynthesis > organelle machinery > transcriptional regulation

Genes assigned to this bin (9):
TWI09G1371 TWI14G0873 TWI23G1148 TWI32G0575 TWI39G0830 TWI53G2044 TWI60G0079 TWI60G0695 TWI63G1583
